GSVIVG01035231001 targets
Vitis vinifera, PlantRegMap

Method: promoter scan with the factor's binding motif, no further support

Genes with the motif in their promoter (429):
GSVIVG01009078001, GSVIVG01024828001, GSVIVG01006796001, GSVIVG01037969001, GSVIVG01028166001, GSVIVG01032953001, GSVIVG01001067001, GSVIVG01036275001, GSVIVG01020707001, GSVIVG01036601001, GSVIVG01032710001, GSVIVG01007272001, GSVIVG01016183001, GSVIVG01035639001, GSVIVG01027169001, GSVIVG01022009001, GSVIVG01027015001, GSVIVG01026538001, GSVIVG01004023001, GSVIVG01033571001, GSVIVG01008926001, GSVIVG01029551001, GSVIVG01013815001, GSVIVG01033494001, GSVIVG01007417001,
GSVIVG01020071001, GSVIVG01009734001, GSVIVG01024682001, GSVIVG01026365001, GSVIVG01020995001, GSVIVG01008449001, GSVIVG01029528001, GSVIVG01012106001, GSVIVG01025012001, GSVIVG01036702001, GSVIVG01000007001, GSVIVG01021543001, GSVIVG01001136001, GSVIVG01024481001, GSVIVG01009408001, GSVIVG01029906001, GSVIVG01037114001, GSVIVG01029838001, GSVIVG01014257001, GSVIVG01031207001, GSVIVG01013027001, GSVIVG01016445001, GSVIVG01008466001, GSVIVG01019947001, GSVIVG01009490001,
GSVIVG01012486001, GSVIVG01015759001, GSVIVG01036567001, GSVIVG01024448001, GSVIVG01034971001, GSVIVG01006743001, GSVIVG01037780001, GSVIVG01027051001, GSVIVG01010779001, GSVIVG01025917001, GSVIVG01027453001, GSVIVG01015037001, GSVIVG01013365001, GSVIVG01032998001, GSVIVG01018502001, GSVIVG01003179001, GSVIVG01024262001, GSVIVG01025043001, GSVIVG01036048001, GSVIVG01032993001, GSVIVG01030737001, GSVIVG01028129001, GSVIVG01030736001, GSVIVG01024979001, GSVIVG01011697001,
GSVIVG01020648001, GSVIVG01033227001, GSVIVG01034279001, GSVIVG01036524001, GSVIVG01031585001, GSVIVG01017684001, GSVIVG01009778001, GSVIVG01001996001, GSVIVG01008296001, GSVIVG01036403001, GSVIVG01038219001, GSVIVG01018065001, GSVIVG01028045001, GSVIVG01012688001, GSVIVG01034179001, GSVIVG01007922001, GSVIVG01022478001, GSVIVG01027385001, GSVIVG01036176001, GSVIVG01017645001, GSVIVG01004409001, GSVIVG01011657001, GSVIVG01010799001, GSVIVG01038304001, GSVIVG01031374001,
GSVIVG01006875001, GSVIVG01023964001, GSVIVG01029940001, GSVIVG01009338001, GSVIVG01011803001, GSVIVG01035282001, GSVIVG01006077001, GSVIVG01013708001, GSVIVG01026614001, GSVIVG01020061001, GSVIVG01012702001, GSVIVG01028273001, GSVIVG01032125001, GSVIVG01012015001, GSVIVG01011463001, GSVIVG01024109001, GSVIVG01016818001, GSVIVG01026548001, GSVIVG01019449001, GSVIVG01003372001, GSVIVG01018955001, GSVIVG01003472001, GSVIVG01007995001, GSVIVG01008744001, GSVIVG01016570001,
GSVIVG01006970001, GSVIVG01001722001, GSVIVG01023625001, GSVIVG01006689001, GSVIVG01036767001, GSVIVG01034063001, GSVIVG01025419001, GSVIVG01037007001, GSVIVG01038218001, GSVIVG01034187001, GSVIVG01022960001, GSVIVG01001882001, GSVIVG01036852001, GSVIVG01032193001, GSVIVG01004876001, GSVIVG01011813001, GSVIVG01009844001, GSVIVG01014604001, GSVIVG01009179001, GSVIVG01018987001, GSVIVG01010061001, GSVIVG01011098001, GSVIVG01037231001, GSVIVG01023404001, GSVIVG01026518001,
GSVIVG01012672001, GSVIVG01004725001, GSVIVG01001193001, GSVIVG01033398001, GSVIVG01030785001, GSVIVG01009105001, GSVIVG01029047001, GSVIVG01003355001, GSVIVG01033882001, GSVIVG01036899001, GSVIVG01035330001, GSVIVG01030636001, GSVIVG01023127001, GSVIVG01023168001, GSVIVG01029321001, GSVIVG01009698001, GSVIVG01024204001, GSVIVG01032732001, GSVIVG01024152001, GSVIVG01018441001, GSVIVG01008498001, GSVIVG01029905001, GSVIVG01031721001, GSVIVG01021036001, GSVIVG01024811001,
GSVIVG01014265001, GSVIVG01035975001, GSVIVG01006243001, GSVIVG01016335001, GSVIVG01032636001, GSVIVG01016498001, GSVIVG01012479001, GSVIVG01011748001, GSVIVG01025221001, GSVIVG01029260001, GSVIVG01018528001, GSVIVG01025723001, GSVIVG01017539001, GSVIVG01014072001, GSVIVG01010616001, GSVIVG01038298001, GSVIVG01033432001, GSVIVG01021378001, GSVIVG01037137001, GSVIVG01031734001, GSVIVG01017054001, GSVIVG01036937001, GSVIVG01012499001, GSVIVG01036682001, GSVIVG01015126001,
GSVIVG01028717001, GSVIVG01031280001, GSVIVG01031806001, GSVIVG01012851001, GSVIVG01021636001, GSVIVG01030506001, GSVIVG01024983001, GSVIVG01011632001, GSVIVG01029601001, GSVIVG01034618001, GSVIVG01014524001, GSVIVG01016962001, GSVIVG01025972001, GSVIVG01009149001, GSVIVG01006083001, GSVIVG01018638001, GSVIVG01036217001, GSVIVG01023902001, GSVIVG01026922001, GSVIVG01006280001, GSVIVG01021650001, GSVIVG01019448001, GSVIVG01011363001, GSVIVG01003536001, GSVIVG01021598001,
GSVIVG01026116001, GSVIVG01029337001, GSVIVG01033867001, GSVIVG01010999001, GSVIVG01016700001, GSVIVG01031998001, GSVIVG01037630001, GSVIVG01005335001, GSVIVG01027864001, GSVIVG01026675001, GSVIVG01015258001, GSVIVG01031554001, GSVIVG01032900001, GSVIVG01016975001, GSVIVG01024005001, GSVIVG01033356001, GSVIVG01022287001, GSVIVG01021575001, GSVIVG01024814001, GSVIVG01032048001, GSVIVG01003763001, GSVIVG01018738001, GSVIVG01037258001, GSVIVG01032583001, GSVIVG01028957001,
GSVIVG01026106001, GSVIVG01016513001, GSVIVG01037341001, GSVIVG01024407001, GSVIVG01021128001, GSVIVG01030216001, GSVIVG01027054001, GSVIVG01007187001, GSVIVG01019920001, GSVIVG01019342001, GSVIVG01032805001, GSVIVG01008963001, GSVIVG01011651001, GSVIVG01028807001, GSVIVG01038021001, GSVIVG01024587001, GSVIVG01000592001, GSVIVG01008938001, GSVIVG01019972001, GSVIVG01036560001, GSVIVG01001406001, GSVIVG01009705001, GSVIVG01010849001, GSVIVG01010590001, GSVIVG01023084001,
GSVIVG01025547001, GSVIVG01009155001, GSVIVG01031568001, GSVIVG01014155001, GSVIVG01007789001, GSVIVG01020191001, GSVIVG01020824001, GSVIVG01021388001, GSVIVG01027318001, GSVIVG01024212001, GSVIVG01032848001, GSVIVG01037326001, GSVIVG01026257001, GSVIVG01032372001, GSVIVG01022459001, GSVIVG01014231001, GSVIVG01024154001, GSVIVG01018047001, GSVIVG01024007001, GSVIVG01000339001, GSVIVG01011217001, GSVIVG01023787001, GSVIVG01007989001, GSVIVG01008094001, GSVIVG01030037001,
GSVIVG01003431001, GSVIVG01025172001, GSVIVG01000789001, GSVIVG01021852001, GSVIVG01028239001, GSVIVG01007924001, GSVIVG01003277001, GSVIVG01014969001, GSVIVG01010491001, GSVIVG01036934001, GSVIVG01000041001, GSVIVG01033511001, GSVIVG01035339001, GSVIVG01014124001, GSVIVG01025140001, GSVIVG01036272001, GSVIVG01019326001, GSVIVG01011476001, GSVIVG01000546001, GSVIVG01029726001, GSVIVG01014769001, GSVIVG01015384001, GSVIVG01017125001, GSVIVG01003733001, GSVIVG01003764001,
GSVIVG01023191001, GSVIVG01016099001, GSVIVG01017838001, GSVIVG01013760001, GSVIVG01032502001, GSVIVG01004847001, GSVIVG01008653001, GSVIVG01013566001, GSVIVG01029711001, GSVIVG01027525001, GSVIVG01008206001, GSVIVG01003554001, GSVIVG01030284001, GSVIVG01033780001, GSVIVG01027806001, GSVIVG01017350001, GSVIVG01014349001, GSVIVG01015021001, GSVIVG01019636001, GSVIVG01029959001, GSVIVG01012704001, GSVIVG01031244001, GSVIVG01024647001, GSVIVG01012784001, GSVIVG01010951001,
GSVIVG01028346001, GSVIVG01035095001, GSVIVG01038696001, GSVIVG01032980001, GSVIVG01036378001, GSVIVG01024859001, GSVIVG01029422001, GSVIVG01015985001, GSVIVG01009646001, GSVIVG01024718001, GSVIVG01017236001, GSVIVG01036587001, GSVIVG01033400001, GSVIVG01028920001, GSVIVG01024149001, GSVIVG01038647001, GSVIVG01033680001, GSVIVG01014717001, GSVIVG01021851001, GSVIVG01007695001, GSVIVG01005826001, GSVIVG01037837001, GSVIVG01009436001, GSVIVG01035660001, GSVIVG01034372001,
GSVIVG01027166001, GSVIVG01034034001, GSVIVG01030681001, GSVIVG01008531001, GSVIVG01004815001, GSVIVG01014210001, GSVIVG01033490001, GSVIVG01025435001, GSVIVG01002054001, GSVIVG01038510001, GSVIVG01018478001, GSVIVG01001650001, GSVIVG01015325001, GSVIVG01025355001, GSVIVG01012383001, GSVIVG01036129001, GSVIVG01011204001, GSVIVG01013699001, GSVIVG01028147001, GSVIVG01013381001, GSVIVG01026376001, GSVIVG01013159001, GSVIVG01010567001, GSVIVG01035129001, GSVIVG01034143001,
GSVIVG01017755001, GSVIVG01025542001, GSVIVG01022083001, GSVIVG01026101001, GSVIVG01027185001, GSVIVG01025309001, GSVIVG01003666001, GSVIVG01011531001, GSVIVG01033890001, GSVIVG01009297001, GSVIVG01028966001, GSVIVG01001291001, GSVIVG01023343001, GSVIVG01012660001, GSVIVG01023630001, GSVIVG01008257001, GSVIVG01012719001, GSVIVG01027801001, GSVIVG01026378001, GSVIVG01032821001, GSVIVG01029441001, GSVIVG01023515001, GSVIVG01031279001, GSVIVG01018318001, GSVIVG01023024001,
GSVIVG01008733001, GSVIVG01033102001, GSVIVG01007876001, GSVIVG01034972001
